A KEGG organism pathway
Organism: Yersinia massiliensis (Prokaryotes > Bacteria > Enterobacteria > Yersinia)
Derived from the reference map by orthology, which does not show that the pathway is active here.

[Interactions and regulation (reference wiring, genes placed by orthology)]
- DA391_06435 [ptsI] activates DA391_06440 [ptsH] by phosphorylation.
- DA391_06440 [ptsH] activates the complex of DA391_06430 [crr] + DA391_13485 [ptsG], DA391_15775 [nagE], the complex of DA391_11175 [malX]/DA391_13795 [malX] + DA391_06430 [crr], DA391_06630 [bglF]/DA391_11600 [bglF]/DA391_14995 [bglF], the complex of DA391_06760 [ascF] + DA391_06430 [crr], the complex of DA391_02000 [treB] + DA391_06430 [crr], the complex of DA391_18105 [murP] + DA391_06430 [crr], the complex of DA391_05260 [celB]/DA391_12945 [celB] + DA391_05255 [celA]/DA391_12950 [celA] + DA391_05265 [celC]/DA391_12935 [celC], DA391_00235 [mtlA], the complex of DA391_10065 [manZ] + DA391_10070 [manY] + DA391_10075 [manX], the complex of DA391_17850 [sorM] + DA391_17845 [sorA] + DA391_17840 [sorB] + DA391_17835 [sorF], the complex of DA391_03305 [agaV] + DA391_03295 [agaE] + DA391_03300 [agaW] + DA391_03290 [agaF], DA391_03290 [agaF], the complex of srlE + DA391_05910 [srlB] + srlA and the complex of DA391_15405 [ulaA] + cmtB + DA391_15400 [ulaB] by phosphorylation.
- The complex of DA391_06430 [crr] + DA391_13485 [ptsG] is linked to D-Glucose 6-phosphate (relation type not given).
- The complex of DA391_10065 [manZ] + DA391_10070 [manY] + DA391_10075 [manX] is linked to D-Mannose 6-phosphate (relation type not given).
- DA391_15775 [nagE] is linked to N-Acetyl-D-glucosamine 6-phosphate (relation type not given).
- The complex of DA391_11175 [malX]/DA391_13795 [malX] + DA391_06430 [crr] is linked to Maltose 6'-phosphate/D-Glucose 6-phosphate (relation type not given).
- The complex of DA391_17850 [sorM] + DA391_17845 [sorA] + DA391_17840 [sorB] + DA391_17835 [sorF] is linked to Sorbose 1-phosphate (relation type not given).
- DA391_06630 [bglF]/DA391_11600 [bglF]/DA391_14995 [bglF] is linked to Arbutin 6-phosphate/Salicin 6-phosphate (relation type not given).
- The complex of DA391_06760 [ascF] + DA391_06430 [crr] is linked to Arbutin 6-phosphate/Salicin 6-phosphate/6-Phospho-beta-D-glucosyl-(1,4)-D-glucose (relation type not given).
- DA391_03290 [agaF] is linked to D-Galactosamine 6-phosphate (relation type not given).
- The complex of DA391_03305 [agaV] + DA391_03295 [agaE] + DA391_03300 [agaW] + DA391_03290 [agaF] is linked to N-Acetyl-D-galactosamine 6-phosphate (relation type not given).
- The complex of DA391_18105 [murP] + DA391_06430 [crr] is linked to N-Acetylmuramic acid 6-phosphate (relation type not given).
- The complex of DA391_02000 [treB] + DA391_06430 [crr] is linked to alpha,alpha'-Trehalose 6-phosphate (relation type not given).
- The complex of srlE + DA391_05910 [srlB] + srlA is linked to Sorbitol 6-phosphate (relation type not given).
- DA391_00235 [mtlA] is linked to D-Mannitol 1-phosphate (relation type not given).
- The complex of DA391_15405 [ulaA] + cmtB + DA391_15400 [ulaB] is linked to L-Ascorbate 6-phosphate (relation type not given).
- The complex of DA391_05260 [celB]/DA391_12945 [celB] + DA391_05255 [celA]/DA391_12950 [celA] + DA391_05265 [celC]/DA391_12935 [celC] is linked to N,N'-Diacetylchitobiose 6'-phosphate/6-Phospho-beta-D-glucosyl-(1,4)-D-glucose (relation type not given).
- DA391_06435 [ptsI] activates DA391_14810 [fruB]/DA391_06440 [ptsH] by phosphorylation.
- DA391_14810 [fruB]/DA391_06440 [ptsH] activates DA391_14800 [fruA] by phosphorylation.
- D-Glucose is linked to the complex of DA391_06430 [crr] + DA391_13485 [ptsG] (relation type not given).
- D-Mannose is linked to the complex of DA391_10065 [manZ] + DA391_10070 [manY] + DA391_10075 [manX] (relation type not given).
- DA391_14805 [fruK] is linked to beta-D-Fructose 1,6-bisphosphate (relation type not given).
- N-Acetyl-D-glucosamine is linked to DA391_15775 [nagE] (relation type not given).
- Maltose/D-Glucose is linked to the complex of DA391_11175 [malX]/DA391_13795 [malX] + DA391_06430 [crr] (relation type not given).
- Sorbose is linked to the complex of DA391_17850 [sorM] + DA391_17845 [sorA] + DA391_17840 [sorB] + DA391_17835 [sorF] (relation type not given).
- DA391_04660 [ptsP] activates DA391_02055 [ptsO] by phosphorylation.
- DA391_02055 [ptsO] activates DA391_02065 [ptsN] by phosphorylation.
- Arbutin/Salicin is linked to DA391_06630 [bglF]/DA391_11600 [bglF]/DA391_14995 [bglF] (relation type not given).
- Arbutin/Salicin/Cellobiose is linked to the complex of DA391_06760 [ascF] + DA391_06430 [crr] (relation type not given).
- N-Acetyl-D-galactosamine is linked to the complex of DA391_03305 [agaV] + DA391_03295 [agaE] + DA391_03300 [agaW] + DA391_03290 [agaF] (relation type not given).
- D-Galactosamine is linked to DA391_03290 [agaF] (relation type not given).
- Nitrogen is linked to DA391_02065 [ptsN] (relation type not given).
- alpha,alpha-Trehalose is linked to the complex of DA391_02000 [treB] + DA391_06430 [crr] (relation type not given).
- N-Acetylmuramate is linked to the complex of DA391_18105 [murP] + DA391_06430 [crr] (relation type not given).
- D-Sorbitol is linked to the complex of srlE + DA391_05910 [srlB] + srlA (relation type not given).
- Mannitol is linked to DA391_00235 [mtlA] (relation type not given).
- Ascorbate is linked to the complex of DA391_15405 [ulaA] + cmtB + DA391_15400 [ulaB] (relation type not given).
- Cellobiose/Chitobiose is linked to the complex of DA391_05260 [celB]/DA391_12945 [celB] + DA391_05255 [celA]/DA391_12950 [celA] + DA391_05265 [celC]/DA391_12935 [celC] (relation type not given).

[Genes]
- DA391_06435: phosphoenolpyruvate-protein phosphotransferase PtsI [K08483; EC 2.7.3.9]
- DA391_06440: HPr family phosphocarrier protein [K02784]
- DA391_06430: PTS glucose transporter subunit IIA [K02777; EC 2.7.1.-]
- DA391_13485: PTS glucose transporter subunit IIBC [K02779; EC 2.7.1.199]
- DA391_15775: PTS N-acetyl glucosamine transporter subunit IIABC [K02804; EC 2.7.1.193]
- DA391_11175: PTS sugar transporter subunit IIBC [K02791; EC 2.7.1.199, 2.7.1.208]
- DA391_13795: PTS trehalose transporter subunit IIC [K02791; EC 2.7.1.199, 2.7.1.208]
- DA391_06630: PTS beta-glucoside transporter subunit IIABC [K02757; EC 2.7.1.-]
- DA391_11600: PTS beta-glucoside transporter subunit IIABC [K02757; EC 2.7.1.-]
- DA391_14995: PTS beta-glucoside transporter subunit EIIBCA [K02757; EC 2.7.1.-]
- DA391_06760: PTS cellobiose/arbutin/salicin transporter subunit IIBC [K02753; EC 2.7.1.-]
- DA391_02000: PTS trehalose transporter subunit IIBC [K02819; EC 2.7.1.201]
- DA391_18105: PTS N-acetylmuramic acid transporter subunits IIBC [K11192; EC 2.7.1.192]
- DA391_00235: PTS mannitol transporter subunit IICBA [K02800; EC 2.7.1.197]
- DA391_05265: PTS N N'-diacetylchitobiose transporter subunit IIA [K02759; EC 2.7.1.196, 2.7.1.205]
- DA391_12935: PTS lactose/cellobiose transporter subunit IIA [K02759; EC 2.7.1.196, 2.7.1.205]
- DA391_05255: PTS sugar transporter subunit IIB [K02760; EC 2.7.1.196, 2.7.1.205]
- DA391_12950: PTS sugar transporter subunit IIB [K02760; EC 2.7.1.196, 2.7.1.205]
- DA391_05260: PTS N,N'-diacetylchitobiose transporter subunit IIC [K02761]
- DA391_12945: PTS sugar transporter subunit IIC [K02761]
- DA391_10075: PTS mannose transporter subunit IIAB [K02794; EC 2.7.1.191]
- DA391_10070: PTS mannose/fructose/sorbose transporter subunit IIC [K02795]
- DA391_10065: PTS mannose transporter subunit IID [K02796]
- DA391_17835: PTS sorbose transporter subunit IIA [K02812; EC 2.7.1.206]
- DA391_17840: PTS fructose transporter subunit IIB [K02813; EC 2.7.1.206]
- DA391_17845: PTS mannose/fructose/sorbose transporter subunit IIC [K02814]
- DA391_17850: PTS mannose transporter subunit IID [K02815]
- DA391_03290: PTS N-acetylgalactosamine transporter subunit IIA [K02744; EC 2.7.1.-]
- DA391_03305: PTS N-acetylgalactosamine transporter subunit IIB [K02745; EC 2.7.1.-]
- DA391_03300: PTS mannose/fructose/sorbose/N-acetylgalactosamine transporter subunit IIC [K02746]
- DA391_03295: PTS mannose transporter subunit IID [K02747]
- DA391_05910: PTS glucitol/sorbitol transporter subunit IIA [K02781; EC 2.7.1.198]
- srlE (DA391_05915): PTS glucitol/sorbitol transporter subunit IIB [K02782; EC 2.7.1.198]
- srlA (DA391_05920): PTS glucitol/sorbitol transporter subunit IIC [K02783]
- cmtB (DA391_15395): PTS ascorbate transporter subunit IIA [K02821; EC 2.7.1.194]
- DA391_15400: PTS ascorbate transporter subunit IIB [K02822; EC 2.7.1.194]
- DA391_15405: PTS ascorbate transporter subunit IIC [K03475]
- DA391_14810: bifunctional PTS fructose transporter subunit IIA/HPr protein [K11183; EC 2.7.1.202]
- DA391_14800: PTS fructose transporter subunit IIBC [K02770; EC 2.7.1.202]
- DA391_14805: 1-phosphofructokinase [K00882; EC 2.7.1.56]
- DA391_04660: phosphoenolpyruvate-protein phosphotransferase PtsP [K08484; EC 2.7.3.9]
- DA391_02055: HPr family phosphocarrier protein [K08485]
- DA391_02065: PTS IIA-like nitrogen regulatory protein PtsN [K02806; EC 2.7.1.-]

The pathway described above: Phosphotransferase system (PTS) - Yersinia massiliensis
KEGG pathway yma02060
Class: Environmental Information Processing > Membrane transport

The phosphoenolpyruvate (PEP)-dependent phosphotransferase system (PTS) is a major mechanism used by bacteria for uptake of carbohydrates, particularly hexoses, hexitols, and disaccharides, where the source of energy is from PEP. The PTS consists of two general components, enzyme I (EI) and histidine phosphocarrier protein (HPr), and of membrane-bound sugar specific permeases (enzymes II). Each enzyme II (EII) complex consists of one or two hydrophobic integral membrane domains (domains C and D) and two hydrophilic domains (domains A and B). EII complexes may exist as distinct proteins or as a single multidomain protein. The PTS catalyzes the uptake of carbohydrates and their conversion into their respective phosphoesters during transport. There are four successive phosphoryl transfers in the PTS. Initial autophosphorylation of EI, using PEP as a substrate, is followed by transfer of the phosphoryl group from EI to HPr. EIIA catalyzes the self-phosphoryl transfer from HPr after which the phosphoryl group is transferred to histidine or cysteine residues of EIIB. The sugar is transported through the membrane-bound EIIC and is phosphorylated by the appropriate sugar-specific EIIB.
